Purine synthesis in Enterobacter roggenkampii 35734
Subsystem of AGORA2 Enterobacter roggenkampii 35734, a genome-scale metabolic model of Enterobacter roggenkampii 35734, version 2.01. It holds 13 reactions and 12 genes.

1. adenylsuccinate lyase (ADSL1r), EC 4.3.2.2
   N6-(1,2-Dicarboxyethyl)-AMP ⇌ AMP + Fumarate  (cytosol)
   Genes: LI67_RS09730

2. adenylosuccinate lyase (ADSL2r), EC 4.3.2.2
   (S)-2-[5-Amino-1-(5-phospho-D-ribosyl)imidazole-4-carboxamido]succinate ⇌ 5-Amino-1-(5-Phospho-D-ribosyl)imidazole-4-carboxamide + Fumarate  (cytosol)
   Genes: LI67_RS09730

3. Phosphoribosylaminoimidazolecarboxamide Formyltransferase (AICART), EC 2.1.2.3
   10-Formyltetrahydrofolate + 5-Amino-1-(5-Phospho-D-ribosyl)imidazole-4-carboxamide ⇌ 5-Formamido-1-(5-phospho-D-ribosyl)imidazole-4-carboxamide + 5,6,7,8-Tetrahydrofolate  (cytosol)
   Genes: LI67_RS01970 and LI67_RS01970

4. IMP Cyclohydrolase (IMPC), EC 2.1.2.3, 3.5.4.10
   H2O + IMP ⇌ 5-Formamido-1-(5-phospho-D-ribosyl)imidazole-4-carboxamide  (cytosol)
   Genes: LI67_RS01970 and LI67_RS01970

5. Glutamine Phosphoribosyldiphosphate Amidotransferase (GLUPRT), EC 2.4.2.14
   L-glutamine + H2O + 5-Phospho-alpha-D-ribose 1-diphosphate → L-glutamate + Diphosphate + 5-Phospho-beta-D-ribosylamine  (cytosol)
   Genes: LI67_RS16615

6. phosphoribosylglycinamide synthetase (PRAGS), EC 6.3.4.13
   ATP + Glycine + 5-Phospho-beta-D-ribosylamine → ADP + N1-(5-Phospho-D-ribosyl)glycinamide + H+ + phosphate  (cytosol)
   Genes: LI67_RS01965

7. phosphoribosylglycinamide formyltransferase, irreversible (GARFTi), EC 2.1.2.2
   10-Formyltetrahydrofolate + N1-(5-Phospho-D-ribosyl)glycinamide → N2-Formyl-N1-(5-phospho-D-ribosyl)glycinamide + H+ + 5,6,7,8-Tetrahydrofolate  (cytosol)
   Genes: LI67_RS17395

8. Phosphoribosylformylglycinamidine Synthase (PRFGS), EC 6.3.5.3
   ATP + N2-Formyl-N1-(5-phospho-D-ribosyl)glycinamide + L-glutamine + H2O → ADP + 2-(Formamido)-N1-(5-phospho-D-ribosyl)acetamidine + L-glutamate + H+ + phosphate  (cytosol)
   Genes: LI67_RS17905 and unknown gene and LI67_RS17905

9. phosphoribosylaminoimidazole synthase (PRAIS), EC 6.3.3.1
   ATP + 2-(Formamido)-N1-(5-phospho-D-ribosyl)acetamidine → ADP + 5-amino-1-(5-phospho-D-ribosyl)imidazole + 2 H+ + phosphate  (cytosol)
   Genes: LI67_RS17390

10. Phosphoribosylaminoimidazole carboxylase (AIRC4), EC 4.1.1.21
   5-amino-1-(5-phospho-D-ribosyl)imidazole + ATP + Bicarbonate → 5-amino-1-(5-phospho-D-ribosyl)imidazole-4-carboxylate + ADP + H+ + phosphate  (cytosol)
   Genes: LI67_RS06200 and LI67_RS06205

11. phosphoribosylaminoimidazolesuccinocarboxamide synthase (PRASCSi), EC 6.3.2.6
   5-amino-1-(5-phospho-D-ribosyl)imidazole-4-carboxylate + L-aspartate + ATP → (S)-2-[5-Amino-1-(5-phospho-D-ribosyl)imidazole-4-carboxamido]succinate + ADP + H+ + phosphate  (cytosol)
   Genes: LI67_RS17330

12. GAR transformylase-T (GART), EC 2.1.2.-
   ATP + Formate + N1-(5-Phospho-D-ribosyl)glycinamide → ADP + N2-Formyl-N1-(5-phospho-D-ribosyl)glycinamide + H+ + phosphate  (cytosol)
   Genes: LI67_RS12230

13. Insosine Kinase (INSK), EC 2.7.1.73
   ATP + Inosine → ADP + H+ + IMP  (cytosol)
   Genes: LI67_RS06100